# Purine metabolism - Dyadobacter chenwenxiniae
KEGG pathway dcn00230
Organism: Dyadobacter chenwenxiniae (Prokaryotes > Bacteria > Bacteroidota > Dyadobacter)
Projected from a reference pathway through KEGG orthologs, so not all of it need apply to this organism.
Class: Metabolism > Nucleotide metabolism

Adenine ribonucleotide degradation, AMP => Urate (module M00958, complete in this genome):
1) AMP => IMP. Reaction R00181. No gene is listed for this step.
2) IMP => Inosine. IMP + H2O <=> Inosine + Orthophosphate (R01126, EC 3.1.3.5). Catalysed by 5'-nucleotidase: MUK70_06965; 5'/3'-nucleotidase: surE (MUK70_08600), surE (MUK70_08930).
3) From the substrate of step 1: AMP => Adenosine. AMP + H2O <=> Adenosine + Orthophosphate (R00183, EC 3.1.3.5). Catalysed by 5'-nucleotidase: MUK70_06965; 5'/3'-nucleotidase: surE.
4) Adenosine => Inosine. Adenosine + H2O <=> Inosine + Ammonia (R01560, EC 3.5.4.4). Catalysed by purine-nucleoside/S-methyl-5'-thioadenosine phosphorylase / adenosine deaminase: pgeF (MUK70_17790).
5) Inosine <=> Hypoxanthine. Inosine + Orthophosphate <=> Hypoxanthine + alpha-D-Ribose 1-phosphate (R01863, EC 2.4.2.1). Catalysed by purine-nucleoside/S-methyl-5'-thioadenosine phosphorylase / adenosine deaminase: pgeF.
6) Hypoxanthine => Xanthine. Hypoxanthine + NAD+ + H2O <=> Xanthine + NADH + H+ (R01768, EC 1.17.1.4). Catalysed by xanthine dehydrogenase YagR molybdenum-binding subunit: MUK70_02710, MUK70_14850, MUK70_21135; xanthine dehydrogenase YagS FAD-binding subunit: MUK70_02715, MUK70_21140; xanthine dehydrogenase YagT iron-sulfur-binding subunit: MUK70_02720, MUK70_21145.
7) Xanthine => Urate. Xanthine + NAD+ + H2O <=> Urate + NADH + H+ (R02103, EC 1.17.1.4). Catalysed by xanthine dehydrogenase YagR molybdenum-binding subunit: MUK70_02710, MUK70_14850, MUK70_21135; xanthine dehydrogenase YagS FAD-binding subunit: MUK70_02715, MUK70_21140; xanthine dehydrogenase YagT iron-sulfur-binding subunit: MUK70_02720, MUK70_21145.

Guanine ribonucleotide biosynthesis, IMP => GDP,GTP (module M00050, complete in this genome):
1) IMP => Xanthosine 5'-phosphate. IMP + NAD+ + H2O <=> Xanthosine 5'-phosphate + NADH + H+ (R01130, EC 1.1.1.205). Catalysed by IMP dehydrogenase: MUK70_01085, guaB (MUK70_19910).
2) Xanthosine 5'-phosphate => GMP. ATP + Xanthosine 5'-phosphate + Ammonia <=> AMP + Diphosphate + GMP (R01230, EC 6.3.5.2). Catalysed by GMP synthase (glutamine-hydrolysing): guaA (MUK70_29505). Alternatively: ATP + Xanthosine 5'-phosphate + L-Glutamine + H2O <=> AMP + Diphosphate + GMP + L-Glutamate (R01231, EC 6.3.5.2). Catalysed by GMP synthase (glutamine-hydrolysing): guaA.
3) GMP <=> GDP. ATP + GMP <=> ADP + GDP (R00332, EC 2.7.4.8). Catalysed by guanylate kinase: gmk (MUK70_23350).
4) GDP <=> GTP. ATP + GDP <=> ADP + GTP (R00330, EC 2.7.4.6). Catalysed by nucleoside-diphosphate kinase: MUK70_20235.

Adenine ribonucleotide biosynthesis, IMP => ADP,ATP (module M00049, complete in this genome):
1) IMP => N6-(1,2-Dicarboxyethyl)-AMP. GTP + IMP + L-Aspartate <=> GDP + Orthophosphate + N6-(1,2-Dicarboxyethyl)-AMP (R01135, EC 6.3.4.4). Catalysed by adenylosuccinate synthase: MUK70_19265.
2) N6-(1,2-Dicarboxyethyl)-AMP => AMP. N6-(1,2-Dicarboxyethyl)-AMP <=> Fumarate + AMP (R01083, EC 4.3.2.2). Catalysed by adenylosuccinate lyase: purB (MUK70_24475).
3) AMP <=> ADP. ATP + AMP <=> 2 ADP (R00127, EC 2.7.4.3). Catalysed by adenylate kinase: MUK70_22125.
4) ADP <=> ATP. ATP + NDP <=> ADP + Nucleoside triphosphate (R00331, EC 2.7.4.6). Catalysed by nucleoside-diphosphate kinase: MUK70_20235.

Deoxyribonucleotide biosynthesis, ADP/GDP/CDP/UDP => dATP/dGTP/dCTP/dUTP (module M00053, complete in this genome):
1) ADP => dADP. dADP + Thioredoxin disulfide + H2O <=> Thioredoxin + ADP (R02017, EC 1.17.4.1). Catalysed by ribonucleoside-diphosphate reductase alpha chain: MUK70_24470, MUK70_26615; ribonucleoside-diphosphate reductase beta chain: MUK70_26510.
2) dADP <=> dATP. ATP + dADP <=> ADP + dATP (R01137, EC 2.7.4.6). Catalysed by nucleoside-diphosphate kinase: MUK70_20235.
3) New starting compound: GDP => dGDP. dGDP + Thioredoxin disulfide + H2O <=> GDP + Thioredoxin (R02019, EC 1.17.4.1). Catalysed by ribonucleoside-diphosphate reductase alpha chain: MUK70_24470, MUK70_26615; ribonucleoside-diphosphate reductase beta chain: MUK70_26510.
4) dGDP <=> dGTP. ATP + dGDP <=> ADP + dGTP (R01857, EC 2.7.4.6). Catalysed by nucleoside-diphosphate kinase: MUK70_20235.
5) New starting compound: CDP => dCDP. dCDP + Thioredoxin disulfide + H2O <=> Thioredoxin + CDP (R02024, EC 1.17.4.1). Catalysed by ribonucleoside-diphosphate reductase alpha chain: MUK70_24470, MUK70_26615; ribonucleoside-diphosphate reductase beta chain: MUK70_26510.
6) dCDP => dCTP. ATP + dCDP <=> ADP + dCTP (R02326, EC 2.7.4.6). Catalysed by nucleoside-diphosphate kinase: MUK70_20235.
7) New starting compound: UDP => dUDP. dUDP + Thioredoxin disulfide + H2O <=> Thioredoxin + UDP (R02018, EC 1.17.4.1). Catalysed by ribonucleoside-diphosphate reductase alpha chain: MUK70_24470, MUK70_26615; ribonucleoside-diphosphate reductase beta chain: MUK70_26510.
8) dUDP => dUTP. ATP + dUDP <=> ADP + dUTP (R02331, EC 2.7.4.6). Catalysed by nucleoside-diphosphate kinase: MUK70_20235.

De novo purine biosynthesis, PRPP + glutamine => IMP (module M00048, partly present):
1) 5-Phospho-alpha-D-ribose 1-diphosphate + L-Glutamine => 5-Phosphoribosylamine. 5-Phosphoribosylamine + Diphosphate + L-Glutamate <=> L-Glutamine + 5-Phospho-alpha-D-ribose 1-diphosphate + H2O (R01072, EC 2.4.2.14). Catalysed by amidophosphoribosyltransferase: MUK70_22340.
2) 5-Phosphoribosylamine => 5'-Phosphoribosylglycinamide. ATP + 5-Phosphoribosylamine + Glycine <=> ADP + Orthophosphate + 5'-Phosphoribosylglycinamide (R04144, EC 6.3.4.13). Catalysed by phosphoribosylamine---glycine ligase: purD (MUK70_24660).
3) 5'-Phosphoribosylglycinamide => 5'-Phosphoribosyl-N-formylglycinamide. 10-Formyltetrahydrofolate + 5'-Phosphoribosylglycinamide <=> Tetrahydrofolate + 5'-Phosphoribosyl-N-formylglycinamide (R04325, EC 2.1.2.2). Catalysed by phosphoribosylglycinamide formyltransferase 1: MUK70_12545.
4) 5'-Phosphoribosyl-N-formylglycinamide => 2-(Formamido)-N1-(5'-phosphoribosyl)acetamidine. Reaction R04463. No gene is listed for this step.
5) 2-(Formamido)-N1-(5'-phosphoribosyl)acetamidine => Aminoimidazole ribotide. ATP + 2-(Formamido)-N1-(5'-phosphoribosyl)acetamidine <=> ADP + Orthophosphate + Aminoimidazole ribotide (R04208, EC 6.3.3.1). Catalysed by phosphoribosylformylglycinamidine cyclo-ligase: MUK70_21630.
6) Aminoimidazole ribotide => 5-Carboxyamino-1-(5-phospho-D-ribosyl)imidazole. ATP + Aminoimidazole ribotide + HCO3- <=> ADP + Orthophosphate + 5-Carboxyamino-1-(5-phospho-D-ribosyl)imidazole (R07404, EC 6.3.4.18). Catalysed by 5-(carboxyamino)imidazole ribonucleotide synthase: MUK70_30570.
7) 5-Carboxyamino-1-(5-phospho-D-ribosyl)imidazole <=> 1-(5-Phospho-D-ribosyl)-5-amino-4-imidazolecarboxylate (R07405, EC 5.4.99.18). Catalysed by 5-(carboxyamino)imidazole ribonucleotide mutase: purE (MUK70_30565).
8) 1-(5-Phospho-D-ribosyl)-5-amino-4-imidazolecarboxylate <=> 1-(5'-Phosphoribosyl)-5-amino-4-(N-succinocarboxamide)-imidazole. ATP + 1-(5-Phospho-D-ribosyl)-5-amino-4-imidazolecarboxylate + L-Aspartate <=> ADP + Orthophosphate + 1-(5'-Phosphoribosyl)-5-amino-4-(N-succinocarboxamide)-imidazole (R04591, EC 6.3.2.6). Catalysed by phosphoribosylaminoimidazole-succinocarboxamide synthase: MUK70_13260.
9) 1-(5'-Phosphoribosyl)-5-amino-4-(N-succinocarboxamide)-imidazole <=> 1-(5'-Phosphoribosyl)-5-amino-4-imidazolecarboxamide. 1-(5'-Phosphoribosyl)-5-amino-4-(N-succinocarboxamide)-imidazole <=> Fumarate + 1-(5'-Phosphoribosyl)-5-amino-4-imidazolecarboxamide (R04559, EC 4.3.2.2). Catalysed by adenylosuccinate lyase: purB.
10) 1-(5'-Phosphoribosyl)-5-amino-4-imidazolecarboxamide => 1-(5'-Phosphoribosyl)-5-formamido-4-imidazolecarboxamide. 10-Formyltetrahydrofolate + 1-(5'-Phosphoribosyl)-5-amino-4-imidazolecarboxamide <=> Tetrahydrofolate + 1-(5'-Phosphoribosyl)-5-formamido-4-imidazolecarboxamide (R04560, EC 2.1.2.3). Catalysed by phosphoribosylaminoimidazolecarboxamide formyltransferase / IMP cyclohydrolase: purH (MUK70_27590).
11) 1-(5'-Phosphoribosyl)-5-formamido-4-imidazolecarboxamide <=> IMP. IMP + H2O <=> 1-(5'-Phosphoribosyl)-5-formamido-4-imidazolecarboxamide (R01127, EC 3.5.4.10). Catalysed by phosphoribosylaminoimidazolecarboxamide formyltransferase / IMP cyclohydrolase: purH.

Guanine ribonucleotide degradation, GMP => Urate (module M00959, partly present):
1) GMP => Guanosine. GMP + H2O <=> Guanosine + Orthophosphate (R01227, EC 3.1.3.5). Catalysed by 5'-nucleotidase: MUK70_06965; 5'/3'-nucleotidase: surE.
2) Guanosine <=> Guanine. Guanosine + Orthophosphate <=> Guanine + alpha-D-Ribose 1-phosphate (R02147, EC 2.4.2.1). Catalysed by purine-nucleoside/S-methyl-5'-thioadenosine phosphorylase / adenosine deaminase: pgeF.
3) Guanine => Xanthine. Reaction R01676. No gene is listed for this step.
4) Xanthine => Urate. Reaction R02103 (MUK70_02710, MUK70_14850, MUK70_21135, MUK70_02715, MUK70_21140, MUK70_02720, MUK70_21145), as in step 7 of module M00958.

Further reactions:
D-Ribose 5-phosphate => 5-Phospho-alpha-D-ribose 1-diphosphate. ATP + D-Ribose 5-phosphate <=> AMP + 5-Phospho-alpha-D-ribose 1-diphosphate (R01049, EC 2.7.6.1). Catalysed by ribose-phosphate pyrophosphokinase: MUK70_08845.
AMP => Adenine. AMP + H2O <=> Adenine + D-Ribose 5-phosphate (R00182, EC 3.2.2.4). Catalysed by AMP nucleosidase: MUK70_12260.
Adenine => Hypoxanthine. Adenine + H2O <=> Hypoxanthine + Ammonia (R01244, EC 3.5.4.2). Catalysed by adenine deaminase: ade (MUK70_30435).
Hypoxanthine => IMP. IMP + Diphosphate <=> Hypoxanthine + 5-Phospho-alpha-D-ribose 1-diphosphate (R01132, EC 2.4.2.8). Catalysed by hypoxanthine phosphoribosyltransferase: hpt (MUK70_23870).
Deoxyadenosine => dAMP. ATP + Deoxyadenosine <=> ADP + dAMP (R02089, EC 2.7.1.76). Catalysed by deoxyadenosine/deoxycytidine kinase: MUK70_08585.
dAMP <=> dADP. ATP + dAMP <=> ADP + dADP (R01547, EC 2.7.4.3). Catalysed by adenylate kinase: MUK70_22125.
dAMP <=> Deoxyadenosine. dAMP + H2O <=> Deoxyadenosine + Orthophosphate (R02088, EC 3.1.3.5). Catalysed by 5'-nucleotidase: MUK70_06965; 5'/3'-nucleotidase: surE.
Adenosine <=> Adenine. Adenosine + Orthophosphate <=> Adenine + alpha-D-Ribose 1-phosphate (R01561, EC 2.4.2.1). Catalysed by purine-nucleoside/S-methyl-5'-thioadenosine phosphorylase / adenosine deaminase: pgeF.
Xanthine => Xanthosine 5'-phosphate. Xanthosine 5'-phosphate + Diphosphate <=> Xanthine + 5-Phospho-alpha-D-ribose 1-diphosphate (R02142, EC 2.4.2.8). Catalysed by hypoxanthine phosphoribosyltransferase: hpt.
Xanthosine 5'-phosphate => Xanthosine. Xanthosine 5'-phosphate + H2O <=> Xanthosine + Orthophosphate (R02719, EC 3.1.3.5). Catalysed by 5'-nucleotidase: MUK70_06965; 5'/3'-nucleotidase: surE.
ATP => 3',5'-Cyclic AMP. ATP <=> 3',5'-Cyclic AMP + Diphosphate (R00089, EC 4.6.1.1). Catalysed by adenylate cyclase: MUK70_10460, MUK70_10975.
3',5'-Cyclic AMP => AMP. 3',5'-Cyclic AMP + H2O <=> AMP (R00191, EC 3.1.4.53). Catalysed by 3',5'-cyclic-AMP phosphodiesterase: MUK70_00535, MUK70_04570.
Guanine => GMP. GMP + Diphosphate <=> Guanine + 5-Phospho-alpha-D-ribose 1-diphosphate (R01229, EC 2.4.2.8). Catalysed by hypoxanthine phosphoribosyltransferase: hpt.
dGTP => dGMP. dGTP + H2O <=> dGMP + Diphosphate (R01855, EC 3.6.1.-). Catalysed by XTP/dITP diphosphohydrolase: rdgB (MUK70_20250).
dGMP <=> Deoxyguanosine. dGMP + H2O <=> Deoxyguanosine + Orthophosphate (R01968, EC 3.1.3.5). Catalysed by 5'-nucleotidase: MUK70_06965; 5'/3'-nucleotidase: surE.
dGMP <=> dGDP. ATP + dGMP <=> ADP + dGDP (R02090, EC 2.7.4.8). Catalysed by guanylate kinase: gmk.
N6-Succino-2-amino-2'-deoxyadenylate => dZMP. N6-Succino-2-amino-2'-deoxyadenylate <=> dZMP + Fumarate (R12851, EC 4.3.2.2). Catalysed by adenylosuccinate lyase: purB.
dZMP => dZDP. dZMP + ATP <=> dZDP + ADP (R12852, EC 2.7.4.8). Catalysed by guanylate kinase: gmk.
dZDP => dZTP. dZDP + ATP <=> dZTP + ADP (R12853, EC 2.7.4.6). Catalysed by nucleoside-diphosphate kinase: MUK70_20235.
dGTP => Deoxyguanosine. dGTP + H2O <=> Deoxyguanosine + Triphosphate (R01856, EC 3.1.5.1). Catalysed by dGTPase: MUK70_26310.
GTP => Guanosine 3'-diphosphate 5'-triphosphate. ATP + GTP <=> AMP + Guanosine 3'-diphosphate 5'-triphosphate (R00429, EC 2.7.6.5). Catalysed by GTP diphosphokinase / guanosine-3',5'-bis(diphosphate) 3'-diphosphatase: MUK70_19275.
Guanosine 3'-diphosphate 5'-triphosphate <=> Guanosine 3',5'-bis(diphosphate). Guanosine 3'-diphosphate 5'-triphosphate + H2O <=> Guanosine 3',5'-bis(diphosphate) + Orthophosphate (R03409, EC 3.6.1.11, 3.6.1.40). Catalysed by exopolyphosphatase / guanosine-5'-triphosphate,3'-diphosphate pyrophosphatase: MUK70_22925, MUK70_28920.
Guanosine 3',5'-bis(diphosphate) <=> GDP. Guanosine 3',5'-bis(diphosphate) + H2O <=> GDP + Diphosphate (R00336, EC 3.1.7.2). Catalysed by GTP diphosphokinase / guanosine-3',5'-bis(diphosphate) 3'-diphosphatase: MUK70_19275.
GTP => 3',5'-Cyclic GMP. GTP <=> 3',5'-Cyclic GMP + Diphosphate (R00434, EC 4.6.1.1). Catalysed by adenylate cyclase: MUK70_10460, MUK70_10975.
IDP <=> ITP. ATP + IDP <=> ADP + ITP (R00722, EC 2.7.4.6). Catalysed by nucleoside-diphosphate kinase: MUK70_20235.
ITP => IMP. ITP + H2O <=> IMP + Diphosphate (R00720, EC 3.6.1.66). Catalysed by XTP/dITP diphosphohydrolase: rdgB.
alpha-D-Ribose 1-phosphate <=> D-Ribose 5-phosphate (R01057, EC 5.4.2.2). Catalysed by phosphoglucomutase: MUK70_17055.
XTP => Xanthosine 5'-phosphate. XTP + H2O <=> Xanthosine 5'-phosphate + Diphosphate (R02720, EC 3.6.1.66). Catalysed by XTP/dITP diphosphohydrolase: rdgB.
dIDP <=> dITP. ATP + dIDP <=> ADP + dITP (R03530, EC 2.7.4.6). Catalysed by nucleoside-diphosphate kinase: MUK70_20235.
dITP => 2'-Deoxyinosine 5'-phosphate. dITP + H2O <=> 2'-Deoxyinosine 5'-phosphate + Diphosphate (R03531, EC 3.6.1.66). Catalysed by XTP/dITP diphosphohydrolase: rdgB.
3'-AMP => Adenosine. 3'-AMP + H2O <=> Adenosine + Orthophosphate (R01562, EC 3.1.3.6). Catalysed by 5'/3'-nucleotidase: surE.
Guanosine 3'-phosphate => Guanosine. Guanosine 3'-phosphate + H2O <=> Guanosine + Orthophosphate (R02148, EC 3.1.3.6). Catalysed by 5'/3'-nucleotidase: surE.
Sulfate => Adenylyl sulfate. ATP + Sulfate <=> Diphosphate + Adenylyl sulfate (R00529, EC 2.7.7.4). Catalysed by sulfate adenylyltransferase subunit 1: MUK70_29925; sulfate adenylyltransferase subunit 2: cysD (MUK70_29930).

Modules complete in this genome:
Adenine ribonucleotide biosynthesis, IMP => ADP,ATP (M00049)
Guanine ribonucleotide biosynthesis, IMP => GDP,GTP (M00050)
Deoxyribonucleotide biosynthesis, ADP/GDP/CDP/UDP => dATP/dGTP/dCTP/dUTP (M00053)
PRPP biosynthesis, ribose-5P => PRPP (M00005)
Adenine ribonucleotide degradation, AMP => Urate (M00958)
